TRNA-queuosine biosynthesis in Enterococcus plantarum

Class: tRNA modification. Proteins placed by automatic annotation (unreviewed entries).

Member: tRNA-guanosine(34) preQ1 transglycosylase (EC 2.4.2.29). Genes: tgt (CI088_13450, A0A2W4BFU2)
  7-aminomethyl-7-carbaguanine + guanosine(34) in tRNA = 7-aminomethyl-7-carbaguanosine(34) in tRNA + guanine [RHEA:24104]
Member: S-adenosylmethionine:tRNA ribosyltransferase-isomerase (EC 2.4.99.17). Genes: queA (CI088_13330, A0A2W3YSJ1)
  7-aminomethyl-7-carbaguanosine(34) in tRNA + S-adenosyl-L-methionine = epoxyqueuosine(34) in tRNA + adenine + L-methionine + 2 H(+) [RHEA:32155]
Member: epoxyqueuosine reductase (EC 1.17.99.6). Genes: queH (CI088_13370, A0A2W3ZPS9)
  epoxyqueuosine(34) in tRNA + AH2 = queuosine(34) in tRNA + A + H2O [RHEA:32159]
